Organism: Arabidopsis thaliana
Source: MapMan bin assignment (Mercator4 X4, Ensembl Plants 39)

Genes assigned to this bin (2):
- UAP56b (DEAD/DEAH box RNA helicase family protein)
- UAP56a (DEAD/DEAH box RNA helicase family protein)

MapMan bin: RNA processing > messenger ribonucleoprotein particle (mRNP) > mRNP export > TREX/THO mRNP trafficking complex > UAP56 helicase component
Identifier: 16.9.1.1.3
Parent bin: RNA processing > messenger ribonucleoprotein particle (mRNP) > mRNP export > TREX/THO mRNP trafficking complex
